Organism: cyanobacterium endosymbiont of Rhopalodia gibberula, genome GCF_003574135.1 (Cyanobacteriota); 4 of 12 orthologous groups of one pathway present.

- RlmL, 23S rRNA G2445 N2-methylase RlmL (COG0116; EC 2.1.1.173): RGRSB_RS04095 (WP_119259960.1, 375 aa)
- RlmN, 23S rRNA A2503 and tRNA A37 adenine C2-methylase RlmN (COG0820; EC 2.1.1.192): RGRSB_RS00945 (WP_119259434.1, 343 aa)
- RluA, 23S rRNA- or tRNA-specific pseudouridine synthase RluA (COG0564; EC 5.4.99.28;EC 5.4.99.29): RGRSB_RS01075 (WP_119259460.1, 318 aa)
- MrnC, 23S rRNA maturation mini-RNase III (COG1939; EC 3.1.26.-): RGRSB_RS00505 (WP_119260890.1, 120 aa)
Not found in this genome: RlmE (COG0293), RlmF (COG3129), RlmH (COG1576), RlmJ (COG2961), RlmK (COG1092), RlmM (COG2933), RlhA (COG0826), YhaM (COG3481)

Pathway or system: 23S rRNA modification.
